Organism: Populus trichocarpa
Source: MapMan bin assignment (PLAZA 5.0)

Genes assigned to this bin (18):
LOC18099201, LOC18103098, LOC18104861, LOC7459190, LOC7462493, LOC7462868, LOC7465122, LOC7474570, LOC7475524, LOC7476362, LOC7485645, LOC7488007, LOC7488128, LOC7489706, LOC7490342, LOC7492128, LOC7493492, LOC7495542

MapMan bin: RNA biosynthesis > transcriptional regulation > Homeobox  transcription factor superfamily > transcription factor (WOX)
Identifier: 15.5.3.6
Parent bin: RNA biosynthesis > transcriptional regulation > Homeobox  transcription factor superfamily
